Pathway: Fatty acid biosynthesis - Komagataella phaffii
KEGG pathway ppa00061
Organism: Komagataella phaffii (Eukaryotes > Fungi > Ascomycetes > Pichiomycetes)
Derived from the reference map by orthology, which does not show that the pathway is active here.
Class: Metabolism > Lipid metabolism

[Fatty acid biosynthesis, elongation (module M00083, complete in this genome)]
1) Acetyl-[acyl-carrier protein] + Malonyl-[acyl-carrier protein] => Acetoacetyl-[acp]. Acetyl-[acyl-carrier protein] + Malonyl-[acyl-carrier protein] <=> Acetoacetyl-[acp] + CO2 + Acyl-carrier protein (R04355, EC 2.3.1.179, 2.3.1.86). Catalysed by fatty acid synthase subunit alpha, fungi type: PAS_chr1-4_0295; 3-oxoacyl-[acyl-carrier-protein] synthase II: PAS_chr4_0511.
2) Acetoacetyl-[acp] <=> (3R)-3-Hydroxybutanoyl-[acyl-carrier protein]. (3R)-3-Hydroxybutanoyl-[acyl-carrier protein] + NADP+ <=> Acetoacetyl-[acp] + NADPH + H+ (R04533, EC 1.1.1.100, 2.3.1.86). Catalysed by 3-oxoacyl-[acyl-carrier protein] reductase: PAS_chr2-1_0856; fatty acid synthase subunit alpha, fungi type: PAS_chr1-4_0295.
3) (3R)-3-Hydroxybutanoyl-[acyl-carrier protein] <=> But-2-enoyl-[acyl-carrier protein]. (3R)-3-Hydroxybutanoyl-[acyl-carrier protein] <=> But-2-enoyl-[acyl-carrier protein] + H2O (R04428, EC 2.3.1.86, 4.2.1.-). Catalysed by fatty acid synthase subunit beta, fungi type: Beta subunit of fatty acid synthetase (PAS_chr1-1_0008); 3-hydroxyacyl-thioester dehydratase, fungi type: PAS_chr3_0631.
4) But-2-enoyl-[acyl-carrier protein] <=> Butyryl-[acp]. Butyryl-[acp] + NADP+ <=> But-2-enoyl-[acyl-carrier protein] + NADPH + H+ (R04430, EC 2.3.1.86, 1.3.1.-). Catalysed by fatty acid synthase subunit beta, fungi type: Beta subunit of fatty acid synthetase; mitochondrial enoyl-[acyl-carrier protein] reductase / trans-2-enoyl-CoA reductase: PAS_chr4_0311.
5) Butyryl-[acp] + Malonyl-[acyl-carrier protein] => 3-Oxohexanoyl-[acp]. Butyryl-[acp] + Malonyl-[acyl-carrier protein] <=> 3-Oxohexanoyl-[acp] + CO2 + Acyl-carrier protein (R04952, EC 2.3.1.179, 2.3.1.86). Catalysed by fatty acid synthase subunit alpha, fungi type: PAS_chr1-4_0295; 3-oxoacyl-[acyl-carrier-protein] synthase II: PAS_chr4_0511.
6) 3-Oxohexanoyl-[acp] <=> (3R)-3-Hydroxyhexanoyl-[acyl-carrier protein]. (3R)-3-Hydroxyhexanoyl-[acyl-carrier protein] + NADP+ <=> 3-Oxohexanoyl-[acp] + NADPH + H+ (R04953, EC 1.1.1.100, 2.3.1.86). Catalysed by 3-oxoacyl-[acyl-carrier protein] reductase: PAS_chr2-1_0856; fatty acid synthase subunit alpha, fungi type: PAS_chr1-4_0295.
7) (3R)-3-Hydroxyhexanoyl-[acyl-carrier protein] <=> trans-Hex-2-enoyl-[acp]. (3R)-3-Hydroxyhexanoyl-[acyl-carrier protein] <=> trans-Hex-2-enoyl-[acp] + H2O (R04954, EC 2.3.1.86, 4.2.1.-). Catalysed by fatty acid synthase subunit beta, fungi type: Beta subunit of fatty acid synthetase; 3-hydroxyacyl-thioester dehydratase, fungi type: PAS_chr3_0631.
8) trans-Hex-2-enoyl-[acp] <=> Hexanoyl-[acp]. Hexanoyl-[acp] + NADP+ <=> trans-Hex-2-enoyl-[acp] + NADPH + H+ (R04956, EC 2.3.1.86, 1.3.1.-). Catalysed by fatty acid synthase subunit beta, fungi type: Beta subunit of fatty acid synthetase; mitochondrial enoyl-[acyl-carrier protein] reductase / trans-2-enoyl-CoA reductase: PAS_chr4_0311.
9) Hexanoyl-[acp] + Malonyl-[acyl-carrier protein] => 3-Oxooctanoyl-[acp]. Hexanoyl-[acp] + Malonyl-[acyl-carrier protein] <=> 3-Oxooctanoyl-[acp] + CO2 + Acyl-carrier protein (R04957, EC 2.3.1.179, 2.3.1.86). Catalysed by fatty acid synthase subunit alpha, fungi type: PAS_chr1-4_0295; 3-oxoacyl-[acyl-carrier-protein] synthase II: PAS_chr4_0511.
10) 3-Oxooctanoyl-[acp] <=> (3R)-3-Hydroxyoctanoyl-[acyl-carrier protein]. (3R)-3-Hydroxyoctanoyl-[acyl-carrier protein] + NADP+ <=> 3-Oxooctanoyl-[acp] + NADPH + H+ (R04536, EC 1.1.1.100, 2.3.1.86). Catalysed by 3-oxoacyl-[acyl-carrier protein] reductase: PAS_chr2-1_0856; fatty acid synthase subunit alpha, fungi type: PAS_chr1-4_0295.
11) (3R)-3-Hydroxyoctanoyl-[acyl-carrier protein] <=> trans-Oct-2-enoyl-[acp]. (3R)-3-Hydroxyoctanoyl-[acyl-carrier protein] <=> trans-Oct-2-enoyl-[acp] + H2O (R04537, EC 2.3.1.86, 4.2.1.-). Catalysed by fatty acid synthase subunit beta, fungi type: Beta subunit of fatty acid synthetase; 3-hydroxyacyl-thioester dehydratase, fungi type: PAS_chr3_0631.
12) trans-Oct-2-enoyl-[acp] <=> Octanoyl-[acp]. Octanoyl-[acp] + NADP+ <=> trans-Oct-2-enoyl-[acp] + NADPH + H+ (R04959, EC 2.3.1.86, 1.3.1.-). Catalysed by fatty acid synthase subunit beta, fungi type: Beta subunit of fatty acid synthetase; mitochondrial enoyl-[acyl-carrier protein] reductase / trans-2-enoyl-CoA reductase: PAS_chr4_0311.
13) Octanoyl-[acp] + Malonyl-[acyl-carrier protein] => 3-Oxodecanoyl-[acp]. Octanoyl-[acp] + Malonyl-[acyl-carrier protein] <=> 3-Oxodecanoyl-[acp] + CO2 + Acyl-carrier protein (R04960, EC 2.3.1.179, 2.3.1.86). Catalysed by fatty acid synthase subunit alpha, fungi type: PAS_chr1-4_0295; 3-oxoacyl-[acyl-carrier-protein] synthase II: PAS_chr4_0511.
14) 3-Oxodecanoyl-[acp] <=> (3R)-3-Hydroxydecanoyl-[acyl-carrier protein]. (3R)-3-Hydroxydecanoyl-[acyl-carrier protein] + NADP+ <=> 3-Oxodecanoyl-[acp] + NADPH (R04534, EC 1.1.1.100, 2.3.1.86). Catalysed by 3-oxoacyl-[acyl-carrier protein] reductase: PAS_chr2-1_0856; fatty acid synthase subunit alpha, fungi type: PAS_chr1-4_0295.
15) (3R)-3-Hydroxydecanoyl-[acyl-carrier protein] <=> trans-Dec-2-enoyl-[acp]. (3R)-3-Hydroxydecanoyl-[acyl-carrier protein] <=> trans-Dec-2-enoyl-[acp] + H2O (R04535, EC 2.3.1.86, 4.2.1.-). Catalysed by fatty acid synthase subunit beta, fungi type: Beta subunit of fatty acid synthetase; 3-hydroxyacyl-thioester dehydratase, fungi type: PAS_chr3_0631.
16) trans-Dec-2-enoyl-[acp] <=> Decanoyl-[acp]. Decanoyl-[acp] + NADP+ <=> trans-Dec-2-enoyl-[acp] + NADPH + H+ (R04962, EC 2.3.1.86, 1.3.1.-). Catalysed by fatty acid synthase subunit beta, fungi type: Beta subunit of fatty acid synthetase; mitochondrial enoyl-[acyl-carrier protein] reductase / trans-2-enoyl-CoA reductase: PAS_chr4_0311.
17) Decanoyl-[acp] + Malonyl-[acyl-carrier protein] => 3-Oxododecanoyl-[acp]. Decanoyl-[acp] + Malonyl-[acyl-carrier protein] <=> 3-Oxododecanoyl-[acp] + CO2 + Acyl-carrier protein (R04963, EC 2.3.1.179, 2.3.1.86). Catalysed by fatty acid synthase subunit alpha, fungi type: PAS_chr1-4_0295; 3-oxoacyl-[acyl-carrier-protein] synthase II: PAS_chr4_0511.
18) 3-Oxododecanoyl-[acp] <=> (3R)-3-Hydroxydodecanoyl-[acyl-carrier protein]. (3R)-3-Hydroxydodecanoyl-[acyl-carrier protein] + NADP+ <=> 3-Oxododecanoyl-[acp] + NADPH + H+ (R04964, EC 1.1.1.100, 2.3.1.86). Catalysed by 3-oxoacyl-[acyl-carrier protein] reductase: PAS_chr2-1_0856; fatty acid synthase subunit alpha, fungi type: PAS_chr1-4_0295.
19) (3R)-3-Hydroxydodecanoyl-[acyl-carrier protein] <=> trans-Dodec-2-enoyl-[acp]. (3R)-3-Hydroxydodecanoyl-[acyl-carrier protein] <=> trans-Dodec-2-enoyl-[acp] + H2O (R04965, EC 2.3.1.86, 4.2.1.-). Catalysed by fatty acid synthase subunit beta, fungi type: Beta subunit of fatty acid synthetase; 3-hydroxyacyl-thioester dehydratase, fungi type: PAS_chr3_0631.
20) trans-Dodec-2-enoyl-[acp] <=> Dodecanoyl-[acyl-carrier protein]. Dodecanoyl-[acyl-carrier protein] + NADP+ <=> trans-Dodec-2-enoyl-[acp] + NADPH + H+ (R04725, EC 2.3.1.86, 1.3.1.-). Catalysed by fatty acid synthase subunit beta, fungi type: Beta subunit of fatty acid synthetase; mitochondrial enoyl-[acyl-carrier protein] reductase / trans-2-enoyl-CoA reductase: PAS_chr4_0311.
21) Dodecanoyl-[acyl-carrier protein] + Malonyl-[acyl-carrier protein] => 3-Oxotetradecanoyl-[acp]. Dodecanoyl-[acyl-carrier protein] + Malonyl-[acyl-carrier protein] <=> 3-Oxotetradecanoyl-[acp] + CO2 + Acyl-carrier protein (R04726, EC 2.3.1.179, 2.3.1.86). Catalysed by fatty acid synthase subunit alpha, fungi type: PAS_chr1-4_0295; 3-oxoacyl-[acyl-carrier-protein] synthase II: PAS_chr4_0511.
22) 3-Oxotetradecanoyl-[acp] <=> (3R)-3-Hydroxytetradecanoyl-[acyl-carrier protein]. (3R)-3-Hydroxytetradecanoyl-[acyl-carrier protein] + NADP+ <=> 3-Oxotetradecanoyl-[acp] + NADPH + H+ (R04566, EC 1.1.1.100, 2.3.1.86). Catalysed by 3-oxoacyl-[acyl-carrier protein] reductase: PAS_chr2-1_0856; fatty acid synthase subunit alpha, fungi type: PAS_chr1-4_0295.
23) (3R)-3-Hydroxytetradecanoyl-[acyl-carrier protein] <=> trans-Tetradec-2-enoyl-[acp]. (3R)-3-Hydroxytetradecanoyl-[acyl-carrier protein] <=> trans-Tetradec-2-enoyl-[acp] + H2O (R04568, EC 2.3.1.86, 4.2.1.-). Catalysed by fatty acid synthase subunit beta, fungi type: Beta subunit of fatty acid synthetase; 3-hydroxyacyl-thioester dehydratase, fungi type: PAS_chr3_0631.
24) trans-Tetradec-2-enoyl-[acp] <=> Tetradecanoyl-[acp]. Tetradecanoyl-[acp] + NADP+ <=> trans-Tetradec-2-enoyl-[acp] + NADPH + H+ (R04967, EC 2.3.1.86, 1.3.1.-). Catalysed by fatty acid synthase subunit beta, fungi type: Beta subunit of fatty acid synthetase; mitochondrial enoyl-[acyl-carrier protein] reductase / trans-2-enoyl-CoA reductase: PAS_chr4_0311.
25) Tetradecanoyl-[acp] + Malonyl-[acyl-carrier protein] => 3-Oxohexadecanoyl-[acp]. Tetradecanoyl-[acp] + Malonyl-[acyl-carrier protein] <=> 3-Oxohexadecanoyl-[acp] + CO2 + Acyl-carrier protein (R04968, EC 2.3.1.179, 2.3.1.86). Catalysed by fatty acid synthase subunit alpha, fungi type: PAS_chr1-4_0295; 3-oxoacyl-[acyl-carrier-protein] synthase II: PAS_chr4_0511.
26) 3-Oxohexadecanoyl-[acp] <=> (3R)-3-Hydroxypalmitoyl-[acyl-carrier protein]. (3R)-3-Hydroxypalmitoyl-[acyl-carrier protein] + NADP+ <=> 3-Oxohexadecanoyl-[acp] + NADPH + H+ (R04543, EC 1.1.1.100, 2.3.1.86). Catalysed by 3-oxoacyl-[acyl-carrier protein] reductase: PAS_chr2-1_0856; fatty acid synthase subunit alpha, fungi type: PAS_chr1-4_0295.
27) (3R)-3-Hydroxypalmitoyl-[acyl-carrier protein] <=> trans-Hexadec-2-enoyl-[acp]. (3R)-3-Hydroxypalmitoyl-[acyl-carrier protein] <=> trans-Hexadec-2-enoyl-[acp] + H2O (R04544, EC 2.3.1.86, 4.2.1.-). Catalysed by fatty acid synthase subunit beta, fungi type: Beta subunit of fatty acid synthetase; 3-hydroxyacyl-thioester dehydratase, fungi type: PAS_chr3_0631.
28) trans-Hexadec-2-enoyl-[acp] <=> Hexadecanoyl-[acp]. Hexadecanoyl-[acp] + NADP+ <=> trans-Hexadec-2-enoyl-[acp] + NADPH + H+ (R04970, EC 2.3.1.86, 1.3.1.-). Catalysed by fatty acid synthase subunit beta, fungi type: Beta subunit of fatty acid synthetase; mitochondrial enoyl-[acyl-carrier protein] reductase / trans-2-enoyl-CoA reductase: PAS_chr4_0311.

[Fatty acid biosynthesis, initiation (module M00082, complete in this genome)]
1) Acetyl-CoA <=> Malonyl-CoA. ATP + Acetyl-CoA + HCO3- <=> ADP + Orthophosphate + Malonyl-CoA (R00742, EC 6.4.1.2). Catalysed by acetyl-CoA carboxylase / biotin carboxylase 1: PAS_chr1-4_0249.
2) Malonyl-CoA => Malonyl-[acyl-carrier protein]. Malonyl-CoA + Acyl-carrier protein <=> CoA + Malonyl-[acyl-carrier protein] (R01626, EC 2.3.1.39, 2.3.1.86). Catalysed by [acyl-carrier-protein] S-malonyltransferase: PAS_chr2-1_0224; fatty acid synthase subunit beta, fungi type: Beta subunit of fatty acid synthetase.
3) From the substrate of step 1: Acetyl-CoA => Acetyl-[acyl-carrier protein]. Acetyl-CoA + Acyl-carrier protein <=> CoA + Acetyl-[acyl-carrier protein] (R01624, EC 2.3.1.86). Catalysed by fatty acid synthase subunit beta, fungi type: Beta subunit of fatty acid synthetase.
4) Acetyl-[acyl-carrier protein] + Malonyl-[acyl-carrier protein] => Acetoacetyl-[acp]. Reaction R04355 (PAS_chr1-4_0295, PAS_chr4_0511), as in step 1 of module M00083.

[Further reactions]
  Hexadecanoic acid => Palmitoyl-CoA. ATP + Hexadecanoic acid + CoA <=> AMP + Palmitoyl-CoA + Diphosphate (R01280, EC 6.2.1.3). Catalysed by long-chain-fatty-acid---CoA ligase: PAS_chr2-1_0785, PAS_chr4_0352.
  Acyl-[acyl-carrier protein] + Malonyl-[acyl-carrier protein] => 3-Oxoacyl-[acyl-carrier protein]. Acyl-[acyl-carrier protein] + Malonyl-[acyl-carrier protein] <=> 3-Oxoacyl-[acyl-carrier protein] + CO2 + Acyl-carrier protein (R02768, EC 2.3.1.179). Catalysed by 3-oxoacyl-[acyl-carrier-protein] synthase II: PAS_chr4_0511.
  3-Oxoacyl-[acyl-carrier protein] <=> (3R)-3-Hydroxyacyl-[acyl-carrier protein]. (3R)-3-Hydroxyacyl-[acyl-carrier protein] + NADP+ <=> 3-Oxoacyl-[acyl-carrier protein] + NADPH + H+ (R02767, EC 1.1.1.100). Catalysed by 3-oxoacyl-[acyl-carrier protein] reductase: PAS_chr2-1_0856.
  (3R)-3-Hydroxyacyl-[acyl-carrier protein] <=> trans-2,3-Dehydroacyl-[acyl-carrier protein]. (3R)-3-Hydroxyacyl-[acyl-carrier protein] <=> trans-2,3-Dehydroacyl-[acyl-carrier protein] + H2O (R10208, EC 4.2.1.-). Catalysed by 3-hydroxyacyl-thioester dehydratase, fungi type: PAS_chr3_0631.
  trans-2,3-Dehydroacyl-[acyl-carrier protein] <=> Acyl-[acyl-carrier protein]. Acyl-[acyl-carrier protein] + NADP+ <=> trans-2,3-Dehydroacyl-[acyl-carrier protein] + NADPH + H+ (R01404, EC 1.3.1.-). Catalysed by fatty acid synthase subunit beta, fungi type: Beta subunit of fatty acid synthetase; mitochondrial enoyl-[acyl-carrier protein] reductase / trans-2-enoyl-CoA reductase: PAS_chr4_0311.
  Hexadecanoyl-[acp] + Malonyl-[acyl-carrier protein] => 3-Oxostearoyl-[acp]. Hexadecanoyl-[acp] + Malonyl-[acyl-carrier protein] <=> 3-Oxostearoyl-[acp] + Acyl-carrier protein + CO2 (R07762, EC 2.3.1.179). Catalysed by 3-oxoacyl-[acyl-carrier-protein] synthase II: PAS_chr4_0511.
  3-Oxostearoyl-[acp] <=> (3R)-3-Hydroxyoctadecanoyl-[acyl-carrier protein]. 3-Oxostearoyl-[acp] + NADPH + H+ <=> (3R)-3-Hydroxyoctadecanoyl-[acyl-carrier protein] + NADP+ (R07763, EC 1.1.1.100). Catalysed by 3-oxoacyl-[acyl-carrier protein] reductase: PAS_chr2-1_0856.
  Hexadecanoyl-[acp] => Palmitoyl-CoA. Hexadecanoyl-[acp] + CoA <=> Palmitoyl-CoA + Acyl-carrier protein (R10700, EC 2.3.1.86). Catalysed by fatty acid synthase subunit beta, fungi type: Beta subunit of fatty acid synthetase.
  Long-chain fatty acid => Long-chain acyl-CoA. ATP + Long-chain fatty acid + CoA <=> AMP + Diphosphate + Long-chain acyl-CoA (R00390, EC 6.2.1.3). Catalysed by long-chain-fatty-acid---CoA ligase: PAS_chr2-1_0785, PAS_chr4_0352.
  Malonyl-CoA + Acetyl-CoA => Long-chain acyl-CoA. Acetyl-CoA + n Malonyl-CoA + 2n NADPH + 4n H+ <=> Long-chain acyl-CoA + n CoA + n CO2 + 2n NADP+ + n H2O (R05190, EC 2.3.1.86). Catalysed by fatty acid synthase subunit alpha, fungi type: PAS_chr1-4_0295; fatty acid synthase subunit beta, fungi type: Beta subunit of fatty acid synthetase.

[Other genes on the map]
  PAS_chr3_1119: Mitochondrial matrix acyl carrier protein, involved in biosynthesis of octanoate [K03955]

[Compounds on the reference map, across all species]
Acetyl-CoA; Malonyl-CoA; Palmitoyl-CoA; Acyl-[acyl-carrier protein]; Acyl-carrier protein; Hexadecanoic acid; Malonate; Long-chain fatty acid; 3-Oxoacyl-[acyl-carrier protein]; trans-2,3-Dehydroacyl-[acyl-carrier protein]; (9Z)-Octadecenoic acid; Oleoyl-[acyl-carrier protein]; Malonyl-[acyl-carrier protein]; (3R)-3-Hydroxyacyl-[acyl-carrier protein]; Octadecanoic acid; Decanoic acid; Dodecanoic acid; Long-chain acyl-CoA; Acetyl-[acyl-carrier protein]; Octadecanoyl-[acyl-carrier protein]; cis-Dec-3-enoyl-[acp]; But-2-enoyl-[acyl-carrier protein]; (3R)-3-Hydroxybutanoyl-[acyl-carrier protein]; (3R)-3-Hydroxydecanoyl-[acyl-carrier protein]; (3R)-3-Hydroxyoctanoyl-[acyl-carrier protein]; (3R)-3-Hydroxypalmitoyl-[acyl-carrier protein]; (3R)-3-Hydroxytetradecanoyl-[acyl-carrier protein]; Dodecanoyl-[acyl-carrier protein]; Acetoacetyl-[acp]; Butyryl-[acp]; 3-Oxohexanoyl-[acp]; (3R)-3-Hydroxyhexanoyl-[acyl-carrier protein]; trans-Hex-2-enoyl-[acp]; Hexanoyl-[acp]; 3-Oxooctanoyl-[acp]; trans-Oct-2-enoyl-[acp]; Octanoyl-[acp]; 3-Oxodecanoyl-[acp]; trans-Dec-2-enoyl-[acp]; Decanoyl-[acp]; 3-Oxododecanoyl-[acp]; (3R)-3-Hydroxydodecanoyl-[acyl-carrier protein]; trans-Dodec-2-enoyl-[acp]; 3-Oxotetradecanoyl-[acp]; trans-Tetradec-2-enoyl-[acp]; Tetradecanoyl-[acp]; 3-Oxohexadecanoyl-[acp]; trans-Hexadec-2-enoyl-[acp]; Hexadecanoyl-[acp]; Octanoic acid; Tetradecanoic acid; (9Z)-Hexadecenoic acid; 3-Oxostearoyl-[acp]; (3R)-3-Hydroxyoctadecanoyl-[acyl-carrier protein]; (2E)-Octadecenoyl-[acp]; Hexadecenoyl-[acyl-carrier protein]; Long-chain acyl-[acyl-carrier protein]; n-7 Unsaturated acyl-[acyl-carrier protein]

[Modules complete in this genome]
  beta-Oxidation, acyl-CoA synthesis (M00086)
  Fatty acid biosynthesis, initiation (M00082)
  Fatty acid biosynthesis, elongation (M00083)
  Fatty acid biosynthesis in mitochondria, fungi (M00874)

[Related pathways]
  Citrate cycle (TCA cycle); Fatty acid elongation; Fatty acid degradation; beta-Alanine metabolism; Glycerolipid metabolism; Glycerophospholipid metabolism; Pyruvate metabolism; Lipoic acid metabolism
